Organism: Bacillus mesophilus. Proteins placed by automatic annotation (unreviewed entries).

Sub-pathway: L-glutamate 5-semialdehyde from L-glutamate
Step 1 of 2: glutamate 5-kinase (EC 2.7.2.11). Genes: proB (G4D63_00080, A0A6M0Q1T8), proB (G4D63_12260, A0A6M0Q814)
  L-glutamate + ATP = L-glutamyl 5-phosphate + ADP [RHEA:14877]
Step 2 of 2: glutamate-5-semialdehyde dehydrogenase (EC 1.2.1.41). Genes: proA (G4D63_00075, A0A6M0Q1F5)
  L-glutamate 5-semialdehyde + phosphate + NADP(+) = L-glutamyl 5-phosphate + NADPH + H(+) [RHEA:19541]

Sub-pathway: L-glutamate 5-semialdehyde from L-ornithine
Step 1 of 1: ornithine aminotransferase (EC 2.6.1.13). Genes: rocD (G4D63_02815, A0A6M0Q396), rocD (G4D63_06790, A0A6M0Q6S5)
  a 2-oxocarboxylate + L-ornithine = L-glutamate 5-semialdehyde + an L-alpha-amino acid [RHEA:13877]

Sub-pathway: L-proline from L-glutamate 5-semialdehyde
Step 1 of 1: pyrroline-5-carboxylate reductase (EC 1.5.1.2). Genes: proC (G4D63_00085, A0A6M0Q1Z9), proC (G4D63_18660, A0A6M0QDQ7)
  L-proline + NAD(+) = (S)-1-pyrroline-5-carboxylate + NADH + 2 H(+) [RHEA:14105]
  L-proline + NADP(+) = (S)-1-pyrroline-5-carboxylate + NADPH + 2 H(+) [RHEA:14109]

Pathway: L-proline biosynthesis (amino-acid biosynthesis) in Bacillus mesophilus.
